Corynebacterium suedekumii LM112

Carbohydrate-active enzymes of this genome, by CAZy family (locus or protein name [GenBank protein]).
Taxonomy ID: 3049801
Lineage: cellular organisms; Bacteria; Bacillati; Actinomycetota; Actinomycetes; Mycobacteriales; Corynebacteriaceae; Corynebacterium
Glycoside Hydrolases (GH) in 19 proteins; GlycosylTransferases (GT) in 40 proteins; Carbohydrate Esterases (CE) in 5 proteins; Carbohydrate-Binding Modules (CBM) in 3 proteins

GH2 (1): QP029_00930 (UidA) [WIM70466.1]
GH3 (2): QP029_03035 [WIM70815.1]; QP029_05205 [WIM71186.1]
GH13 (5): QP029_09815 [WIM69539.1]; QP029_14055 (TreS) [WIM70268.1]; QP029_12920 (TreY) [WIM70070.1]; QP029_05755 [WIM71281.1]; QP029_08550 [WIM69322.1]
GH15 (1): QP029_13780 [WIM70217.1]
GH32 (1): QP029_09230 [WIM69432.1]
GH39 (1): QP029_03125 [WIM70831.1]
GH77 (1): QP029_13995 (MalQ) [WIM70256.1]
GHnc (4): QP029_07570 [WIM69154.1]; QP029_08005 (fragment) [WIM69226.1]; QP029_07480 [WIM69137.1]; QP029_08415 [WIM71635.1]
GT1 (1): QP029_12100 [WIM69926.1]
GT2 (9): QP029_06830 [WIM71480.1]; QP029_13670 [WIM70201.1]; QP029_05245 [WIM71194.1]; QP029_00570 [WIM70405.1]; QP029_05240 [WIM71193.1]; QP029_07020 [WIM71505.1]; QP029_04695 [WIM71106.1]; QP029_03225 [WIM71572.1]; QP029_10900 [WIM69723.1]
GT4 (16): QP029_12090 [WIM69924.1]; QP029_03170 [WIM70840.1]; QP029_03070 [WIM70821.1]; QP029_03145 [WIM70835.1]; QP029_12095 [WIM69925.1]; QP029_09235 (GlgA) [WIM69433.1]; QP029_03130 [WIM70832.1]; QP029_13795 (fragment) [WIM70220.1]; QP029_05415 (MshA) [WIM71227.1]; QP029_03140 [WIM70834.1]; QP029_03095 [WIM70826.1]; QP029_08170 [WIM69257.1]; QP029_05675 [WIM71600.1]; QP029_13790 [WIM70219.1]; QP029_13205 [WIM70120.1]; QP029_00555 [WIM70402.1]
GT20 (1): QP029_01625 [WIM70572.1]
GT28 (1): QP029_13080 (MurG) [WIM70098.1]
GT35 (1): QP029_12795 [WIM70048.1]
GT39 (1): QP029_07965 [WIM69218.1]
GT51 (2): QP029_05035 [WIM71157.1]; QP029_03580 [WIM70912.1]
GT53 (1): QP029_04640 [WIM71586.1]
GT81 (1): QP029_09210 [WIM69428.1]
GT85 (1): QP029_04645 (fragment) [WIM71098.1]
GT87 (3): QP029_02440 [WIM70708.1]; QP029_10045 [WIM69581.1]; QP029_13180 (fragment) [WIM70115.1]
GT89 (1): QP029_03210 (ZomB) [WIM70848.1]
GT119 (1): QP029_04055 [WIM70996.1]
CE1 (2): QP029_03205 [WIM70847.1]; QP029_03200 [WIM70846.1]
CE9 (1): QP029_01910 [WIM70619.1]
CE14 (2): QP029_09130 (MshB) [WIM69416.1]; QP029_08500 (McA) [WIM69313.1]
CBM48+GH13 (3): QP029_12955 (TreZ) [WIM70077.1]; QP029_09810 (GlgB) [WIM69538.1]; QP029_12900 (GlgX) [WIM70066.1]